CTP biosynthesis via salvage pathway in Anaerocolumna chitinilytica

Class: Pyrimidine metabolism. Proteins placed by automatic annotation (unreviewed entries).

Sub-pathway: CTP from cytidine
Step 1 of 3: uridine/cytidine kinase (EC 2.7.1.48). Genes: udk_2 (bsdcttw_22730, A0A7I8DLP1)
  cytidine + ATP = CMP + ADP + H(+) [RHEA:24674]
  uridine + ATP = UMP + ADP + H(+) [RHEA:16825]
